TCA cycle in Lawsonella clevelandensis X1698

Genome GCF_001281505.1 (Actinomycetota); 13 of 16 orthologous groups present.

- GltA, Citrate synthase (COG0372; EC 2.3.3.16): AL705_RS02380 (WP_053962658.1, 425 aa)
  oxaloacetate + acetyl-CoA + H2O = citrate + CoA + H(+)
- AcnA, Aconitase A (COG1048; EC 4.2.1.3): AL705_RS00225 (WP_053961298.1, 898 aa)
  citrate = D-threo-isocitrate
- Icd, Isocitrate dehydrogenase (COG0538; EC 1.1.1.42): AL705_RS06240 (WP_053962279.1, 406 aa)
  D-threo-isocitrate + NADP(+) = 2-oxoglutarate + CO2 + NADPH
- LeuB, Isocitrate dehydrogenase (COG0473; EC 1.1.1.42): AL705_RS01375 (WP_053962634.1, 338 aa)
  D-threo-isocitrate + NADP(+) = 2-oxoglutarate + CO2 + NADPH
- SucA, 2-oxoglutarate dehydrogenase complex, dehydrogenase (E1) component (COG0567; EC 1.2.4.2): AL705_RS01700 (WP_082345298.1, 1256 aa)
  N(6)-[(R)-lipoyl]-L-lysyl-[protein] + 2-oxoglutarate + H(+) = N(6)-[(R)-S(8)-succinyldihydrolipoyl]-L-lysyl-[protein] + CO2
- SucD, Succinyl-CoA synthetase, alpha subunit (COG0074; EC 6.2.1.5): AL705_RS02275 (WP_053961633.1, 300 aa)
  succinate + ATP + CoA = succinyl-CoA + ADP + phosphate
- SucC, Succinyl-CoA synthetase, beta subunit (COG0045; EC 6.2.1.5): AL705_RS02280 (WP_082345319.1, 439 aa)
  succinate + ATP + CoA = succinyl-CoA + ADP + phosphate
- SdhA, Succinate dehydrogenase, flavoprotein subunit (COG1053; EC 1.3.5.1): AL705_RS03390 (WP_053961808.1, 669 aa), AL705_RS03950 (WP_237023761.1, 544 aa), AL705_RS04910 (WP_053962065.1, 574 aa)
  a quinone + succinate = fumarate + a quinol
- SdhB/FrdB, Succinate dehydrogenase, Fe-S protein subunit (COG0479; EC 1.3.5.1): AL705_RS03385 (WP_053961807.1, 249 aa)
  a quinone + succinate = fumarate + a quinol
- TtdA, Fumarate hydratase class I, N-terminal domain (COG1951; EC 4.2.1.2): AL705_RS01850 (WP_053961561.1, 559 aa)
  (S)-malate = fumarate + H2O
- FumA, Fumarate hydratase class I, C-terminal domain (COG1838; EC 4.2.1.2): AL705_RS01850 (WP_053961561.1, 559 aa)
  (S)-malate = fumarate + H2O
- FumC, Fumarase hydratase, class II (COG0114; EC 4.2.1.2): AL705_RS01845 (WP_053961560.1, 480 aa)
  (S)-malate = fumarate + H2O
- Mdh, Malate dehydrogenase (COG0039; EC 1.1.1.37): AL705_RS07065 (WP_053962413.1, 328 aa)
  (S)-malate + NAD(+) = oxaloacetate + NADH + H(+)
Not found in this genome: AcnB (COG1049), IcdM (COG2838), AllD (COG2055)
